Target: Fgf14
Organism: Mus musculus (translated from human by orthology)
Identifier: P70379
Protein name: Fibroblast growth factor 14

Regulation collected from pathway and interaction resources:
1. Phosphorylation at Ser226 by Gsk3b [REACH, SIGNOR, Sparser; PMID 28522250, 29642012, 32599005]